Glycogen biosynthesis in Rhodococcus gordoniae

Class: Glycan biosynthesis. Proteins placed by automatic annotation (unreviewed entries).

Member: glucose-1-phosphate adenylyltransferase (EC 2.7.7.27). Genes: glgC_2 (NCTC13296_04096, A0A379M620)
  alpha-D-glucose 1-phosphate + ATP + H(+) = ADP-alpha-D-glucose + diphosphate [RHEA:12120]
Member: maltokinase (EC 2.7.1.175). Genes: pep2 (NCTC13296_03633, A0A379M363)
  D-maltose + ATP = alpha-maltose 1-phosphate + ADP + H(+) [RHEA:31915]
Other members. Genes: glgB (NCTC13296_00243, A0A379LTN0)
